Organism: Simplicispira hankyongi. Proteins placed by automatic annotation (unreviewed entries).

Sub-pathway: (S)-malate from isocitrate
Step 2 of 2: malate synthase (EC 2.3.3.9). Genes: glcB (D3F03_11200, A0A398C8V6)
  glyoxylate + acetyl-CoA + H2O = (S)-malate + CoA + H(+) [RHEA:18181]

Pathway: glyoxylate cycle (carbohydrate metabolism) in Simplicispira hankyongi.
